Tetrahydrofolylpolyglutamate biosynthesis in Loxia leucoptera

Class: Cofactor biosynthesis. Proteins placed by automatic annotation (unreviewed entries).

Member: tetrahydrofolate synthase (EC 6.3.2.17). Genes: Fpgs (LOXLEU_R03789, A0A7K9GV92)
  (6S)-5,6,7,8-tetrahydrofolyl-(gamma-L-Glu)(n) + L-glutamate + ATP = (6S)-5,6,7,8-tetrahydrofolyl-(gamma-L-Glu)(n+1) + ADP + phosphate + H(+) [RHEA:10580]
